Pathway: Other glycan degradation - Macrobrachium nipponense (oriental river prawn)
KEGG pathway mnz00511
Organism: Macrobrachium nipponense (oriental river prawn) (Eukaryotes > Animals > other Arthropods > Crustaceans)
The steps and any description are KEGG's general ones. This genome's genes are matched to them by orthology.
Class: Metabolism > Glycan biosynthesis and metabolism

[Genes]
- 135213631: beta-galactosidase-like [K12309; EC 3.2.1.23]
- 135219328: beta-galactosidase-like [K12309; EC 3.2.1.23]
- 135205342: beta-galactosidase-like [K12309; EC 3.2.1.23]
- 135213563: beta-hexosaminidase subunit alpha-like isoform X1 [K12373; EC 3.2.1.52]
- 135213649: beta-hexosaminidase subunit alpha-like [K12373; EC 3.2.1.52]
- 135205607: beta-hexosaminidase subunit alpha-like [K12373; EC 3.2.1.52]
- 135220831: beta-hexosaminidase subunit alpha-like [K12373; EC 3.2.1.52]
- 135222038: chitooligosaccharidolytic beta-N-acetylglucosaminidase-like [K12373; EC 3.2.1.52]
- 135222039: LOW QUALITY PROTEIN: chitooligosaccharidolytic beta-N-acetylglucosaminidase-like [K12373; EC 3.2.1.52]
- 135208035: chitooligosaccharidolytic beta-N-acetylglucosaminidase-like [K12373; EC 3.2.1.52]
- 135208038: chitooligosaccharidolytic beta-N-acetylglucosaminidase-like [K12373; EC 3.2.1.52]
- 135210206: beta-hexosaminidase subunit alpha-like isoform X1 [K12373; EC 3.2.1.52]
- 135212715: chitooligosaccharidolytic beta-N-acetylglucosaminidase-like [K12373; EC 3.2.1.52]
- 135212716: chitooligosaccharidolytic beta-N-acetylglucosaminidase-like [K12373; EC 3.2.1.52]
- 135200838: hexosaminidase D-like isoform X1 [K14459; EC 3.2.1.52]
- 135220560: hexosaminidase D-like isoform X1 [K14459; EC 3.2.1.52]
- 135210314: LOW QUALITY PROTEIN: hexosaminidase D-like [K14459; EC 3.2.1.52]
- 135196981: hexosaminidase D-like [K14459; EC 3.2.1.52]
- 135223864: alpha-mannosidase 2C1-like [K01191; EC 3.2.1.24]
- 135195712: alpha-mannosidase 2C1-like [K01191; EC 3.2.1.24]
- alpha-Man-IIb (135226535): alpha-mannosidase 2-like [K01191; EC 3.2.1.24]
- LManII (135206701): lysosomal alpha-mannosidase-like isoform X1 [K12311; EC 3.2.1.24]
- 135201402: beta-mannosidase-like isoform X1 [K01192; EC 3.2.1.25]
- 135201634: beta-mannosidase-like isoform X1 [K01192; EC 3.2.1.25]
- ENGase (135214976): cytosolic endo-beta-N-acetylglucosaminidase-like isoform X1 [K01227; EC 3.2.1.96]
- 135215264: alpha-L-fucosidase-like [K01206; EC 3.2.1.51]
- 135215265: alpha-L-fucosidase-like [K01206; EC 3.2.1.51]
- 135206983: alpha-L-fucosidase-like [K01206; EC 3.2.1.51]
- 135206984: alpha-L-fucosidase-like [K01206; EC 3.2.1.51]
- 135220795: alpha-L-fucosidase-like isoform X1 [K01206; EC 3.2.1.51]
- 135221043: plasma alpha-L-fucosidase-like [K01206; EC 3.2.1.51]
- 135221044: alpha-L-fucosidase-like [K01206; EC 3.2.1.51]
- 135221329: alpha-L-fucosidase-like [K01206; EC 3.2.1.51]
- 135198165: alpha-L-fucosidase-like isoform X1 [K01206; EC 3.2.1.51]
- 135221647: N(4)-(Beta-N-acetylglucosaminyl)-L-asparaginase- like isoform X1 [K01444; EC 3.5.1.26]
- 135199954: lysosomal acid glucosylceramidase-like [K01201; EC 3.2.1.45]
- 135205394: putative glucosylceramidase 3 [K01201; EC 3.2.1.45]
- 135205395: putative glucosylceramidase 3 [K01201; EC 3.2.1.45]
- 135210019: lysosomal acid glucosylceramidase-like [K01201; EC 3.2.1.45]
- 135225862: lysosomal acid glucosylceramidase-like isoform X1 [K01201; EC 3.2.1.45]
- 135226190: lysosomal acid glucosylceramidase-like [K01201; EC 3.2.1.45]
- 135210983: non-lysosomal glucosylceramidase-like [K17108; EC 3.2.1.45]
